# Citrate cycle (TCA cycle) - Actinotignum urinale
KEGG pathway auu00020
Organism: Actinotignum urinale (Prokaryotes > Bacteria > Actinomycetota > Actinotignum)
The steps and any description are KEGG's general ones. This genome's genes are matched to them by orthology.
Only part of this genome's gene assignments is listed here.
Class: Metabolism > Carbohydrate metabolism

[Pyruvate oxidation, pyruvate => acetyl-CoA (module M00307, complete in this genome)]
(1) Pyruvate + Thiamin diphosphate => 2-(alpha-Hydroxyethyl)thiamine diphosphate. Pyruvate + Thiamin diphosphate <=> 2-(alpha-Hydroxyethyl)thiamine diphosphate + CO2 (R00014, EC 1.2.4.1). Catalysed by pyruvate dehydrogenase E1 component: aceE (CJ184_000225).
(2) 2-(alpha-Hydroxyethyl)thiamine diphosphate + Enzyme N6-(lipoyl)lysine <=> [Dihydrolipoyllysine-residue acetyltransferase] S-acetyldihydrolipoyllysine + Thiamin diphosphate (R03270, EC 1.2.4.1). Catalysed by pyruvate dehydrogenase E1 component: aceE.
(3) [Dihydrolipoyllysine-residue acetyltransferase] S-acetyldihydrolipoyllysine <=> Acetyl-CoA + Enzyme N6-(dihydrolipoyl)lysine. Acetyl-CoA + Enzyme N6-(dihydrolipoyl)lysine <=> CoA + [Dihydrolipoyllysine-residue acetyltransferase] S-acetyldihydrolipoyllysine (R02569, EC 2.3.1.12). Catalysed by pyruvate dehydrogenase E2 component (dihydrolipoyllysine-residue acetyltransferase): sucB (CJ184_000100).
* Alternative to steps 1-3: Pyruvate => Acetyl-CoA. Pyruvate + CoA + NAD+ <=> Acetyl-CoA + CO2 + NADH + H+ (R00209, EC 1.2.1.104). Catalysed by pyruvate dehydrogenase E1 component: aceE; dihydrolipoyl dehydrogenase: lpdA (CJ184_000095); pyruvate dehydrogenase E2 component (dihydrolipoyllysine-residue acetyltransferase): sucB.
(4) Enzyme N6-(dihydrolipoyl)lysine <=> Enzyme N6-(lipoyl)lysine. Enzyme N6-(dihydrolipoyl)lysine + NAD+ <=> Enzyme N6-(lipoyl)lysine + NADH + H+ (R07618, EC 1.8.1.4). Catalysed by dihydrolipoyl dehydrogenase: lpdA.

[Further reactions]
* Fumarate <=> (S)-Malate. (S)-Malate <=> Fumarate + H2O (R01082, EC 4.2.1.2). Catalysed by fumarate hydratase, class II: CJ184_001495.

[Modules complete in this genome]
* Pyruvate oxidation, pyruvate => acetyl-CoA (M00307)
